Pathway: Butanoate metabolism - Glycocaulis abyssi
KEGG pathway gaby00650
Organism: Glycocaulis abyssi (Prokaryotes > Bacteria > Alphaproteobacteria > Glycocaulis)
Projected from a reference pathway through KEGG orthologs, so not all of it need apply to this organism.
Only part of this genome's gene assignments is listed here.
Class: Metabolism > Carbohydrate metabolism

Reactions
* Acetyl-CoA <=> Acetoacetyl-CoA. 2 Acetyl-CoA <=> CoA + Acetoacetyl-CoA (R00238, EC 2.3.1.9). Catalysed by acetyl-CoA C-acetyltransferase: AB6B38_05975.
* Succinate <=> Fumarate. Quinone + Succinate <=> Hydroquinone + Fumarate (R02164, EC 1.3.5.1). Catalysed by succinate dehydrogenase flavoprotein subunit: sdhA (AB6B38_08790); succinate dehydrogenase cytochrome b subunit: sdhC (AB6B38_08800); succinate dehydrogenase membrane anchor subunit: sdhD (AB6B38_08795).
* Crotonoyl-CoA <=> (S)-3-Hydroxybutanoyl-CoA. (S)-3-Hydroxybutanoyl-CoA <=> Crotonoyl-CoA + H2O (R03026, EC 4.2.1.17). Catalysed by 3-hydroxyacyl-CoA dehydrogenase / enoyl-CoA hydratase / 3-hydroxybutyryl-CoA epimerase: AB6B38_07905.
* (S)-3-Hydroxybutanoyl-CoA <=> Acetoacetyl-CoA. (S)-3-Hydroxybutanoyl-CoA + NAD+ <=> Acetoacetyl-CoA + NADH + H+ (R01975, EC 1.1.1.35). Catalysed by 3-hydroxyacyl-CoA dehydrogenase / enoyl-CoA hydratase / 3-hydroxybutyryl-CoA epimerase: AB6B38_07905.
* (S)-3-Hydroxybutanoyl-CoA <=> (R)-3-Hydroxybutanoyl-CoA (R03276, EC 5.1.2.3). Catalysed by 3-hydroxyacyl-CoA dehydrogenase / enoyl-CoA hydratase / 3-hydroxybutyryl-CoA epimerase: AB6B38_07905.
